Galactose metabolism in Litoreibacter janthinus

Class: Carbohydrate metabolism. Proteins placed by automatic annotation (unreviewed entries).

Member: UDP-glucose 4-epimerase (EC 5.1.3.2). Genes: SAMN04488002_0601 (A0A1I6FZ05)
  UDP-alpha-D-glucose = UDP-alpha-D-galactose [RHEA:22168]
